Murein Biosynthesis in Salinimicrobium xinjiangense DSM 19287
Subsystem of EMBL GEMs Salinimicrobium xinjiangense DSM 19287, a genome-scale metabolic model of Salinimicrobium xinjiangense DSM 19287. It holds 11 reactions and 6 genes.
The model file names no subsystems; reactions are grouped by the subsystem or pathway that their identifiers have in BiGG, VMH, KEGG or MetaCyc, so a group may be only a fragment of its pathway.

- H2O + Two linked disacharide pentapeptide and tripeptide murein units (uncrosslinked, middle of chain) => D-Alanine + Two linked disacharide tetrapeptide and tripeptide murein units (uncrosslinked, middle of chain) in the periplasm. Murein D,D-carboxypeptidase (murein5p3p) (periplasm) (EC 3.4.16.4), encoded by WP_029037170.1.
- 2 Undecaprenyl-diphospho-N-acetylmuramoyl-(N-acetylglucosamine)-L-ala-D-glu-meso-2,6-diaminopimeloyl-D-ala-D-ala [cytosol] => 2 H+ [cytosol] + 2 Undecaprenyl diphosphate [cytosol] + Two linked disacharide pentapeptide murein units (uncrosslinked, middle of chain) [periplasm]. Murein polymerizing transglycosylase, encoded by WP_029036319.1 or WP_029038281.1 or WP_037373571.1.
- Two linked disacharide pentapeptide murein units (uncrosslinked, middle of chain) => D-Alanine + Two disacharide linked murein units, pentapeptide crosslinked tetrapeptide (A2pm->D-ala) (middle of chain) in the periplasm. Murein crosslinking transpeptidase 1A:(A2pm->D-ala) (periplasm), encoded by WP_029036319.1 or WP_029037789.1 or WP_037373571.1.
- H2O + Two disacharide linked murein units, pentapeptide crosslinked tetrapeptide (A2pm->D-ala) (middle of chain) => D-Alanine + Two disacharide linked murein units, tetrapeptide corsslinked tetrapeptide (A2pm->D-ala) (middle of chain) in the periplasm. Murein D,D-carboxypeptidase (murein5px4p) (periplasm) (EC 3.4.16.4), encoded by WP_029037170.1.
- Two linked disacharide pentapeptide murein units (uncrosslinked, middle of chain) => D-Alanyl-D-alanine + Two disacharide linked murein units, pentapeptide corsslinked tripeptide (A2pm->A2pm) (middle of chain) in the periplasm. Murein crosslinking transpeptidase 1B:(A2pm->A2pm) (periplasm), encoded by WP_029036319.1 or WP_029037789.1 or WP_037373571.1.
- H2O + Two disacharide linked murein units, pentapeptide corsslinked tripeptide (A2pm->A2pm) (middle of chain) => D-Alanyl-D-alanine + Two disacharide linked murein units, tripeptide crosslinked tripeptide (A2pm->A2pm) (middle of chain) in the periplasm. Murein L,D-carboxypeptidase (murein5px3p) (periplasm) (EC 3.4.17.13), no gene assigned.
- H2O + Two linked disacharide pentapeptide murein units (uncrosslinked, middle of chain) => D-Alanine + Two linked disacharide pentapeptide and tetrapeptide murein units (uncrosslinked, middle of chain) in the periplasm. Murein D,D-carboxypeptidase (murein5p5p) (periplasm) (EC 3.4.16.4), encoded by WP_029037170.1.
- H2O + Two linked disacharide pentapeptide and tetrapeptide murein units (uncrosslinked, middle of chain) => D-Alanine + Two linked disacharide tetrapeptide murein units (uncrosslinked, middle of chain) in the periplasm. Murein D,D-carboxypeptidase (murein5p4p) (periplasm) (EC 3.4.16.4), encoded by WP_029037170.1.
- Undecaprenyl-diphospho-N-acetylmuramoyl-(N-acetylglucosamine)-L-ala-D-glu-meso-2,6-diaminopimeloyl-D-ala-D-ala [cytosol] + Two linked disacharide pentapeptide murein units (uncrosslinked, middle of chain) [periplasm] => H+ [cytosol] + Undecaprenyl diphosphate [cytosol] + Three linked disacharide pentapeptide murein units (uncrosslinked, middle of chain) [periplasm]. Murein polymerizing transglycosylase 2 (three linked units), encoded by WP_029036319.1 or WP_029036429.1 or WP_037373571.1.
- Three linked disacharide pentapeptide murein units (uncrosslinked, middle of chain) => 2 D-Alanine + Three disacharide linked murein units (pentapeptide crosslinked tetrapeptide (A2pm->D-ala) tetrapeptide corsslinked tetrapeptide (A2pm->D-ala)) (middle of chain) in the periplasm. Murein crosslinking transpeptidase 1A:(A2pm->D-ala) (periplasm), encoded by WP_029036319.1 or WP_029037789.1 or WP_037373571.1.
- H2O + Three disacharide linked murein units (pentapeptide crosslinked tetrapeptide (A2pm->D-ala) tetrapeptide corsslinked tetrapeptide (A2pm->D-ala)) (middle of chain) => D-Alanine + Three disacharide linked murein units (tetrapeptide crosslinked tetrapeptide (A2pm->D-ala) & tetrapeptide corsslinked tetrapeptide (A2pm->D-ala)) (middle of chain) in the periplasm. Murein D,D-carboxypeptidase (murein5px4px4p) (periplasm) (EC 3.4.16.4), encoded by WP_029037170.1.

Genes: WP_029036319.1, WP_029037789.1, WP_037373571.1, WP_029037170.1, WP_029038281.1, WP_029036429.1